Glycogen metabolism in Oppiella nova

Class: Glycan biosynthesis. Proteins placed by automatic annotation (unreviewed entries).

Other members. Genes: ONB1V03_LOCUS1588 (A0A7R9LBU3), ONB1V03_LOCUS11879 (A0A7R9M7U9), ONB1V03_LOCUS1418 (A0A7R9QBD4)
